Thiamine biosynthesis in Formicincola oecophyllae F3b2

Genome GCF_006542395.2 (Alphaproteobacteria); 6 of 11 orthologous groups present.

- ThiC, 4-amino-2-methyl-5-hydroxymethylpyrimidine (HMP) synthase ThiC (COG0422; EC 4.1.99.17): E3E12_RS05310 (WP_168194397.1, 575 aa)
  5-amino-1-(5-phospho-beta-D-ribosyl)imidazole + S-adenosyl-L-methionine = 4-amino-2-methyl-5-(phosphooxymethyl)pyrimidine + CO + 5'-deoxyadenosine + formate + L-methionine + 3 H(+)
- ThiD, Hydroxymethylpyrimidine/phosphomethylpyrimidine kinase (COG0351; EC 2.7.1.49;EC 2.7.4.7): E3E12_RS05340 (WP_141443397.1, 267 aa)
  4-amino-5-hydroxymethyl-2-methylpyrimidine + ATP = 4-amino-2-methyl-5-(phosphooxymethyl)pyrimidine + ADP + H(+); 4-amino-2-methyl-5-(phosphooxymethyl)pyrimidine + ATP = 4-amino-2-methyl-5-(diphosphooxymethyl)pyrimidine + ADP
- ThiS, Sulfur carrier protein ThiS (COG2104): E3E12_RS05320 (WP_206338638.1, 90 aa)
- ThiE, Thiamine monophosphate synthase (COG0352; EC 2.5.1.3): E3E12_RS01330 (WP_141442705.1, 228 aa), E3E12_RS05330 (WP_141443395.1, 211 aa)
  (1) 2-[(2R,5Z)-2-carboxy-4-methylthiazol-5(2H)-ylidene]ethyl phosphate + 4-amino-2-methyl-5-(diphosphooxymethyl)pyrimidine + 2 H(+) = thiamine phosphate + CO2 + diphosphate. (2) 2-(2-carboxy-4-methylthiazol-5-yl)ethyl phosphate + 4-amino-2-methyl-5-(diphosphooxymethyl)pyrimidine + 2 H(+) = thiamine phosphate + CO2 + diphosphate. (3) 4-methyl-5-(2-phosphooxyethyl)-thiazole + 4-amino-2-methyl-5-(diphosphooxymethyl)pyrimidine + H(+) = thiamine phosphate + diphosphate
- ThiG, Thiazole synthase ThiGH, ThiG subunit (COG2022; EC 2.8.1.10): E3E12_RS05325 (WP_141443394.1, 281 aa)
  [ThiS sulfur-carrier protein]-C-terminal-Gly-aminoethanethioate + 2-iminoacetate + 1-deoxy-D-xylulose 5-phosphate = [ThiS sulfur-carrier protein]-C-terminal Gly-Gly + 2-[(2R,5Z)-2-carboxy-4-methylthiazol-5(2H)-ylidene]ethyl phosphate + 2 H2O + H(+)
- ThiL, Thiamine monophosphate kinase (COG0611; EC 2.7.4.16): E3E12_RS08610 (WP_141443927.1, 323 aa)
  thiamine phosphate + ATP = thiamine diphosphate + ADP
Not found in this genome: ThiI (COG0301), ThiH (COG1060), ThiM (COG2145), ThiN (COG1564), ThiR (COG1992)
